A KEGG organism pathway
Organism: Varibaculum cambriense (Prokaryotes > Bacteria > Actinomycetota > Varibaculum)
The steps and any description are KEGG's general ones. This genome's genes are matched to them by orthology.

Reactions
trans-3-Chloro-2-propene-1-ol => trans-3-Chloroallyl aldehyde. trans-3-Chloro-2-propene-1-ol + NAD+ <=> trans-3-Chloroallyl aldehyde + NADH + H+ (R05233, EC 1.1.1.1). Catalysed by acetaldehyde dehydrogenase / alcohol dehydrogenase: CYK25_007740.
cis-3-Chloro-2-propene-1-ol => cis-3-Chloroallyl aldehyde. cis-3-Chloro-2-propene-1-ol + NAD+ <=> cis-3-Chloroallyl aldehyde + NADH + H+ (R05234, EC 1.1.1.1). Catalysed by acetaldehyde dehydrogenase / alcohol dehydrogenase: CYK25_007740.

This pathway is Chloroalkane and chloroalkene degradation - Varibaculum cambriense.
KEGG pathway vcb00625
Class: Metabolism > Xenobiotics biodegradation and metabolism
